Proteasomal Pup-dependent pathway in Streptantibioticus cattleyicolor NRRL 8057 = DSM 46488

Class: Protein degradation. Proteins placed by automatic annotation (unreviewed entries).

Other members. Genes: prcB (SCATT_51650, F8K2M6), prcA (SCATT_51660, F8K2M7), pafA (SCATT_51690, F8K2N0), pup (SCATT_51640, G8WXZ7)
